LPS lipid A biosynthesis in Anaerospora hongkongensis

Class: Bacterial outer membrane biogenesis. Proteins placed by automatic annotation (unreviewed entries).

Member: glucosamine-1-phosphate N-acetyltransferase (EC 2.3.1.157); UDP-N-acetylglucosamine diphosphorylase (EC 2.7.7.23). Genes: glmU (EV210_11855, A0A4R1PRR5)
  alpha-D-glucosamine 1-phosphate + acetyl-CoA = N-acetyl-alpha-D-glucosamine 1-phosphate + CoA + H(+) [RHEA:13725]
  N-acetyl-alpha-D-glucosamine 1-phosphate + UTP + H(+) = UDP-N-acetyl-alpha-D-glucosamine + diphosphate [RHEA:13509]
Member: UDP-3-O-(3-hydroxymyristoyl)glucosamine N-acyltransferase (EC 2.3.1.191). Genes: lpxD (EV210_11924, A0A4R1PNK6)
  a UDP-3-O-[(3R)-3-hydroxyacyl]-alpha-D-glucosamine + a (3R)-hydroxyacyl-[ACP] = a UDP-2-N,3-O-bis[(3R)-3-hydroxyacyl]-alpha-D-glucosamine + holo-[ACP] + H(+) [RHEA:53836]
Member: lipid-A-disaccharide synthase (EC 2.4.1.182). Genes: lpxB (EV210_11915, A0A4R1PQ23)
  a lipid X + a UDP-2-N,3-O-bis[(3R)-3-hydroxyacyl]-alpha-D-glucosamine = a lipid A disaccharide + UDP + H(+) [RHEA:67828]
